One subsystem of Path2Models BMID000000140610, a genome-scale metabolic model of Schizophyllum commune (strain H4-8 / FGSC 9210): 4 reactions and 4 genes.
The model assigns no subsystems; reactions are grouped by the KEGG pathway of their KEGG reaction, so a group may be only a fragment of its pathway. Arrows are two-way because the pipeline did not curate directions.

reaction | equation | compartment | EC | gene rule | PMID
(S)-3-Hydroxybutanoyl-CoA hydro-lyase | H2O + crotonoyl-CoA(4-) ⇌ (S)-3-hydroxybutanoyl-CoA(4-) | intracellular | 4.2.1.-, 4.2.1.116, 4.2.1.17, 4.2.1.55 | SCHCODRAFT_02509648 | -
(S)-3-Hydroxybutanoyl-CoA:NADP+ oxidoreductase | H(+) + acetoacetyl-CoA(4-) + NADPH ⇌ (S)-3-hydroxybutanoyl-CoA(4-) + NADP(+) | intracellular | 1.1.1.157, 1.1.1.35 | SCHCODRAFT_02630839 | -
benzoate,NADPH:oxygen oxidoreductase (4-hydroxylating) | H(+) + benzoate + dioxygen + NADPH ⇌ 4-hydroxybenzoate + H2O + NADP(+) | intracellular | 1.14.13.12 | SCHCODRAFT_02640550 | -
Acetyl-CoA:acetyl-CoA C-acetyltransferase | CoA + acetoacetyl-CoA(4-) ⇌ 2 acetyl-CoA(4-) | intracellular | 2.3.1.16, 2.3.1.9 | SCHCODRAFT_02622653 | -

Subsystem: Benzoate degradation